Pantothenate and CoA biosynthesis - Tsuneonella dongtanensis
KEGG pathway ado00770
Organism: Tsuneonella dongtanensis (Prokaryotes > Bacteria > Alphaproteobacteria > Tsuneonella)
Projected from a reference pathway through KEGG orthologs, so not all of it need apply to this organism.
Class: Metabolism > Metabolism of cofactors and vitamins

## Coenzyme A biosynthesis, pantothenate => CoA (module M00120, complete in this genome)
(1) Pantothenate => D-4'-Phosphopantothenate. ATP + Pantothenate <=> ADP + D-4'-Phosphopantothenate (R03018, EC 2.7.1.33). Catalysed by type III pantothenate kinase: coaX (A6F68_02224).
(2) D-4'-Phosphopantothenate => (R)-4'-Phosphopantothenoyl-L-cysteine. CTP + D-4'-Phosphopantothenate + L-Cysteine <=> CMP + Diphosphate + (R)-4'-Phosphopantothenoyl-L-cysteine (R04231, EC 6.3.2.5). Catalysed by phosphopantothenoylcysteine decarboxylase / phosphopantothenate---cysteine ligase: coaBC (A6F68_02948).
(3) (R)-4'-Phosphopantothenoyl-L-cysteine => Pantetheine 4'-phosphate. (R)-4'-Phosphopantothenoyl-L-cysteine <=> Pantetheine 4'-phosphate + CO2 (R03269, EC 4.1.1.36). Catalysed by phosphopantothenoylcysteine decarboxylase / phosphopantothenate---cysteine ligase: coaBC.
(4) Pantetheine 4'-phosphate <=> Dephospho-CoA. ATP + Pantetheine 4'-phosphate <=> Diphosphate + Dephospho-CoA (R03035, EC 2.7.7.3). Catalysed by pantetheine-phosphate adenylyltransferase: coaD (A6F68_02110).
(5) Dephospho-CoA => CoA. ATP + Dephospho-CoA <=> ADP + CoA (R00130, EC 2.7.1.24). Catalysed by dephospho-CoA kinase: coaE (A6F68_00487).

## Pantothenate biosynthesis, valine/L-aspartate => pantothenate (module M00119, partly present)
(1) L-Valine <=> 3-Methyl-2-oxobutanoic acid. L-Valine + 2-Oxoglutarate <=> 3-Methyl-2-oxobutanoic acid + L-Glutamate (R01214, EC 2.6.1.42). Catalysed by branched-chain amino acid aminotransferase: ilvE (A6F68_01742).
(2) 3-Methyl-2-oxobutanoic acid => 2-Dehydropantoate. 5,10-Methylenetetrahydrofolate + 3-Methyl-2-oxobutanoic acid + H2O <=> Tetrahydrofolate + 2-Dehydropantoate (R01226, EC 2.1.2.11). Catalysed by 3-methyl-2-oxobutanoate hydroxymethyltransferase: panB (A6F68_02065).
(3) 2-Dehydropantoate <=> (R)-Pantoate. Reaction R02472. No gene is listed for this step.
(4) New starting compound: L-Aspartate => beta-Alanine. Reaction R00489. No gene is listed for this step.
(5) (R)-Pantoate + beta-Alanine => Pantothenate. ATP + (R)-Pantoate + beta-Alanine <=> AMP + Diphosphate + Pantothenate (R02473, EC 6.3.2.1). Catalysed by pantoate--beta-alanine ligase: panC (A6F68_00608).

## Further reactions
  Pantetheine 4'-phosphate <=> Dephospho-CoA. Dephospho-CoA + H2O <=> Pantetheine 4'-phosphate + AMP (R03036, EC 3.6.1.9). Catalysed by nucleoside triphosphate diphosphatase: mazG (A6F68_02159).
  CoA + Apo-[acyl-carrier protein] => Acyl-carrier protein + Adenosine 3',5'-bisphosphate. CoA + Apo-[acyl-carrier protein] <=> Adenosine 3',5'-bisphosphate + Acyl-carrier protein (R01625, EC 2.7.8.7). Catalysed by holo-[acyl-carrier protein] synthase: acpS (A6F68_01623).
  Pyruvate => (S)-2-Acetolactate. (S)-2-Acetolactate + CO2 <=> 2 Pyruvate (R00226, EC 2.2.1.6). Catalysed by acetolactate synthase I/II/III large subunit: ilvX (A6F68_02506), ilvB (A6F68_02098), alsS (A6F68_01807); acetolactate synthase I/III small subunit: ilvH (A6F68_02097).
  (S)-2-Acetolactate => (R)-2,3-Dihydroxy-3-methylbutanoate. (R)-2,3-Dihydroxy-3-methylbutanoate + NADP+ <=> (S)-2-Acetolactate + NADPH + H+ (R04439, EC 1.1.1.86). Catalysed by ketol-acid reductoisomerase: ilvC (A6F68_02096).
  (R)-2,3-Dihydroxy-3-methylbutanoate => 3-Methyl-2-oxobutanoic acid. (R)-2,3-Dihydroxy-3-methylbutanoate <=> 3-Methyl-2-oxobutanoic acid + H2O (R04441, EC 4.2.1.9). Catalysed by dihydroxy-acid dehydratase: ilvD (A6F68_02292).
  Pantetheine => Pantetheine 4'-phosphate. ATP + Pantetheine <=> ADP + Pantetheine 4'-phosphate (R02971, EC 2.7.1.33). Catalysed by type III pantothenate kinase: coaX.
  N-((R)-Pantothenoyl)-L-cysteine => (R)-4'-Phosphopantothenoyl-L-cysteine. ATP + N-((R)-Pantothenoyl)-L-cysteine <=> ADP + (R)-4'-Phosphopantothenoyl-L-cysteine (R04391, EC 2.7.1.33). Catalysed by type III pantothenate kinase: coaX.

## Modules complete in this genome
  Valine/isoleucine biosynthesis, pyruvate => valine / 2-oxobutanoate => isoleucine (M00019)
  Coenzyme A biosynthesis, pantothenate => CoA (M00120)
